Anthocyanin biosynthesis (delphinidin 3-O-glucoside)

Organism: Pinus taeda
Source: Plant Reactome R-PTA-1119514; GO: anthocyanin-containing compound metabolic process (GO:0046283)

Inferred computationally, by protein orthology, from the curated rice pathway; names of forms and residue numbers follow that pathway's proteins.

Parent pathway: Secondary metabolism

Steps:

1. leucodelphinidin+O2+alpha-ketoglutarate->delphinidin+H2O+CO2+succinate
Inputs: leucodelphinidin + O2 + 2OG
Outputs: delphinidin + H2O + CO2 + SUCCA
Compartment: cytosol
Catalyst: Homologues of anthocyanidin dioxygenase (LOC_Os01g27490), dioxygenase activity
Where:
  leucodelphinidin = flavan-3,3',4,4',5,5',7-heptol
  2OG = 2-oxoglutarate(2-)
  SUCCA = succinate(2-)
  Homologues of anthocyanidin dioxygenase (LOC_Os01g27490) = any of PITA_000010668-RA, PITA_000034865-RA, PITA_000084358-RA, PITA_000036758-RA, PITA_000042784-RA, PITA_000079384-RA, PITA_000022352-RA, PITA_000022353-RA, PITA_000001634-RA, PITA_000022355-RA, PITA_000049326-RA, PITA_000061487-RA, PITA_000026693-RA, PITA_000073613-RA, PITA_000022356-RA

Members (15): PITA_000001634-RA, PITA_000010668-RA, PITA_000022352-RA, PITA_000022353-RA, PITA_000022355-RA, PITA_000022356-RA, PITA_000026693-RA, PITA_000034865-RA, PITA_000036758-RA, PITA_000042784-RA, PITA_000049326-RA, PITA_000061487-RA, PITA_000073613-RA, PITA_000079384-RA, PITA_000084358-RA